Nitrate reduction (assimilation) in Aliterella atlantica CENA595

Class: Nitrogen metabolism. Proteins placed by automatic annotation (unreviewed entries).

Other members. Genes: UH38_01310 (A0A0D9A1V3)
